# ESAM
Organism: Macaca mulatta

Ligands in cell-cell communication lists:
ESAM: listed by ConnectomeDB2025; inferred from the human pair; PMID 11279107